Organism: Galdieria sulphuraria

Inferred computationally, by protein orthology, from the curated rice pathway; names of forms and residue numbers follow that pathway's proteins.

Steps (the source gives no order):

Step 1: Conversion of L-Glu to L-Asp
Reaction: L-Glu + OA → L-Asp + 2OG
Location: plastid stroma
Catalysed by: aspartate aminotransferase, L-aspartate:2-oxoglutarate transaminase activity (EC 2.6.1.1)
Where:
  L-Glu = L-glutamate(1-)
  OA = oxaloacetate(2-)
  L-Asp = L-aspartate(1-)
  2OG = 2-oxoglutarate(2-)
  aspartate aminotransferase = any of Gasu_31800, Gasu_38180, Gasu_39510
Follows, from another pathway: Asparaginase

Step 2: Formation of L-Asn catalyzed by asparagine synthase
Reaction: L-Gln + L-Asp + ATP + H2O → PPi + L-Glu + L-Asn + AMP
Location: cytosol
Catalysed by: Gasu_31420, asparagine synthase (glutamine-hydrolyzing) activity (EC 6.3.5.4)
Where:
  L-Gln = L-glutamine zwitterion
  L-Asn = L-asparagine zwitterion
Follows, from another pathway: Aspartate aminotransferase

Step 3: Formation of L-Asn catalyzed by aspartate-ammonia ligase
Reaction: L-Asp + NH3 + ATP → PPi + L-Asn + AMP
Location: cytosol
Catalysed by: Gasu_31420, aspartate-ammonia ligase activity (EC 6.3.1.1)

Participating genes (4): Gasu_31420, Gasu_31800, Gasu_38180, Gasu_39510

Pathway: Asparagine biosynthesis
Plant Reactome R-GSU-1119553; GO: obsolete L-asparagine biosynthetic process from oxaloacetate (GO:0019266)

Part of: Amino acid biosynthesis